Pathway: Vancomycin resistance - Salinimicrobium tongyeongense
KEGG pathway sahn01502
Organism: Salinimicrobium tongyeongense (Prokaryotes > Bacteria > Bacteroidota > Salinimicrobium)
Genes are placed on KEGG's reference pathway by orthology. The organism may not use every step.
Only part of this genome's gene assignments is listed here.
Class: Human Diseases > Drug resistance: antimicrobial

## Genes
* JRG66_04325: phospho-N-acetylmuramoyl-pentapeptide-transferase [K01000; EC 2.7.8.13]
* alr (JRG66_07795): alanine racemase [K01775; EC 5.1.1.1]
* JRG66_10610: D-alanine--D-alanine ligase [K01921; EC 6.3.2.4]
* murF (JRG66_09785): UDP-N-acetylmuramoyl-tripeptide--D-alanyl-D-alanine ligase [K01929; EC 6.3.2.10]
* murG (JRG66_04310): undecaprenyldiphospho-muramoylpentapeptide beta-N-acetylglucosaminyltransferase [K02563; EC 2.4.1.227]
